MapMan bin: Amino acid metabolism > biosynthesis > shikimate family > tryptophan > phosphoribosyanthranilate isomerase
Species: Erigeron canadensis
Database: MapMan bin assignment (PLAZA 5.0)
Identifier: 4.1.5.3.3
Parent bin: Amino acid metabolism > biosynthesis > shikimate family > tryptophan

Genes assigned to this bin (1):
- ECA233G4091
